A KEGG organism pathway
Organism: Dactylosporangium roseum (Prokaryotes > Bacteria > Actinomycetota > Dactylosporangium)
Genes are placed on KEGG's reference pathway by orthology. The organism may not use every step.
Only part of this genome's gene assignments is listed here.

Genes
  secA2 (Drose_11045): preprotein translocase subunit SecA [K03070; EC 7.4.2.8]
  secA (Drose_32910): preprotein translocase subunit SecA [K03070; EC 7.4.2.8]
  secD (Drose_27840): preprotein translocase subunit SecD [K03072]
  secF (Drose_27835): preprotein translocase subunit SecF [K03074]
  secG (Drose_09520): preprotein translocase subunit SecG [K03075]
  secY (Drose_34045): preprotein translocase subunit SecY [K03076]
  ffh (Drose_08015): signal recognition particle subunit SRP54 [K03106; EC 3.6.5.4]
  ftsY (Drose_07990): fused signal recognition particle receptor [K03110]
  tatA (Drose_17475): sec-independent protein translocase protein TatA [K03116]
  tatC (Drose_17480): sec-independent protein translocase protein TatC [K03118]
  yajC (Drose_27845): preprotein translocase subunit YajC [K03210]
  yidC (Drose_10470): YidC/Oxa1 family membrane protein insertase [K03217]

Name of this pathway: Bacterial secretion system - Dactylosporangium roseum
KEGG pathway dros03070
Class: Environmental Information Processing > Membrane transport

Gram-negative bacteria secrete a wide range of proteins whose functions include biogenesis of organelles, such as pilli and flagella, nutrient acquisition, virulence, and efflux of drugs and other toxins. Six distinct secretion systems have been shown to mediate protein export through the inner and outer membranes of Gram-negative bacteria. These pathways are highly conserved throughout the Gram-negative bacterial species. In Gram-positive bacteria, secreted proteins are commonly translocated across the single membrane by the Sec pathway or the two-arginine (Tat) pathway.
